Protein modification > phosphorylation > protein serine/threonine phosphatase superfamily > PPP Fe-Zn-dependent phosphatase families > PP6-class phosphatase
Elaeis guineensis, MapMan bin assignment (PLAZA 5.0)

Identifier: 18.4.25.1.5
Parent bin: Protein modification > phosphorylation > protein serine/threonine phosphatase superfamily > PPP Fe-Zn-dependent phosphatase families

Genes assigned to this bin (3):
- p5.00_sc00008_p0065
- p5.00_sc00103_p0100
- p5.00_sc00017_p0110
